Organism: Rattus norvegicus (translated from human by orthology)
Evidence: text mining, prediction, high-throughput screens or automatic expansion of pathway diagrams; not curated as such by hand

Text-mined or predicted regulation:
- Transcription factors without a cited paper, each regulates transcription of [this gene product]: A0A8I5ZMQ8 [JASPAR, PAZAR, DoRothEA confidence C]; Egr1, Ets1 [PAZAR, DoRothEA confidence D]; Zzz3 [ENCODE-proximal, ReMap, DoRothEA confidence D]

Target: A6JFY8
Identifier: A6JFY8